AGORA2 Streptococcus massiliensis DSM 18628: Pyrimidine catabolism
Organism: Streptococcus massiliensis DSM 18628
6 reactions and 5 genes.

1. DCMP Deaminase (DCMPDA), EC 3.5.4.12
   dCMP + H2O + H+ <=> dUMP + Ammonium  (cytosol)
   Genes: A3I3_RS0102485
   Rhea 22927; KEGG R01663; MetaNetX MNXR97185

2. Deoxycytidine Deaminase (DCYTD), EC 3.5.4.5
   Deoxycytidine + H2O + H+ => Deoxyuridine + Ammonium  (cytosol)
   Genes: A3I3_RS0109960
   Rhea 13436; KEGG R02485; MetaNetX MNXR97207

3. DUTP Diphosphatase (DUTPDP), EC 3.6.1.-, 3.6.1.23, 3.6.1.9
   dUTP + H2O => dUMP + H+ + Diphosphate  (cytosol)
   Genes: A3I3_RS0104460
   Rhea 10251; KEGG R02100; MetaNetX MNXR97822

4. Cytidine Deaminase (CYTD), EC 3.5.4.5
   Cytidine + H2O + H+ => Ammonium + Uridine  (cytosol)
   Genes: A3I3_RS0109960
   Rhea 16072; KEGG R01878; MetaNetX MNXR97039

5. Pyrimidine-Nucleoside Phosphorylase (Uracil) (PYNP2r), EC 2.4.2.2, 2.4.2.3
   phosphate + Uridine <=> alpha-D-Ribose 1-phosphate + uracil  (cytosol)
   Genes: A3I3_RS0109975 or A3I3_RS0107625
   Rhea 24391; KEGG R01876; MetaNetX MNXR103377

6. pyrimidine nucleoside phosphorylase cytosine (PYNP1r), EC 2.4.2.2
   cytosine + alpha-D-Ribose 1-phosphate <=> Cytidine + phosphate  (cytosol)
   Genes: A3I3_RS0109975
   MetaNetX MNXR4547

Genes: A3I3_RS0109960, A3I3_RS0102485, A3I3_RS0104460, A3I3_RS0109975, A3I3_RS0107625